L-arabinose degradation via L-arabinitol in Trichophyton rubrum CBS 118892

Class: Carbohydrate degradation. Proteins placed by automatic annotation (unreviewed entries).

Sub-pathway: D-xylulose 5-phosphate from L-arabinose (fungal route)
Step 4 of 5: D-xylulose reductase (EC 1.1.1.9). Genes: TERG_05998 (F2SU48)
  xylitol + NAD(+) = D-xylulose + NADH + H(+) [RHEA:20433]
